EMBL GEMs Desulfovibrio longus DSM 6739: Nitrogen metabolism
Organism: Desulfovibrio longus DSM 6739
7 reactions and 5 genes.
The model file names no subsystems; reactions are grouped by the subsystem or pathway that their identifiers have in BiGG, VMH, KEGG or MetaCyc, so a group may be only a fragment of its pathway.

1. Carbamate kinase, EC 2.7.2.2
   ATP + CO2 + Ammonium ⇌ ADP + Carbamoyl phosphate + 2 H+  (cytosol)
   Genes: WP_022661081.1

2. Carboxylic acid dissociation
   CO2 + H2O ⇌ Carbonic acid  (cytosol)
   Genes: WP_022662410.1

3. Nitrate reductase (Ubiquinol-8)
   Ubiquinol-8 [cytosol] + Nitrate [periplasm] → Ubiquinone-8 [cytosol] + H2O [periplasm] + Nitrite [periplasm]

4. Nitrite Reductase (Ubiquinole-8, periplasm)
   3 Ubiquinol-8 [cytosol] + 2 H+ [periplasm] + Nitrite [periplasm] → 3 Ubiquinone-8 [cytosol] + 2 H2O [periplasm] + Ammonium [periplasm]

5. Nitrite Reductase (Menaquinole-8, periplasm)
   3 Menaquinol 8 [cytosol] + 2 H+ [periplasm] + Nitrite [periplasm] → 3 Menaquinone 8 [cytosol] + 2 H2O [periplasm] + Ammonium [periplasm]

6. Nitric oxide reductase (rubredoxin)
   2 H+ + 2 Nitric oxide + 2 Rubredoxin reduced → H2O + Nitrous oxide + 2 Rubredoxin oxidized  (cytosol)
   Genes: WP_022661274.1 and WP_022662836.1

7. Nitrous oxide reductase (nadh), EC 1.7.99.6
   H+ + Nitrous oxide + Nicotinamide adenine dinucleotide - reduced → H2O + Nicotinamide adenine dinucleotide + Nitrogen  (cytosol)
   Genes: WP_022662061.1

Genes: WP_022661081.1, WP_022662410.1, WP_022662061.1, WP_022661274.1, WP_022662836.1